A KEGG organism pathway
Organism: Shewanella seohaensis (Prokaryotes > Bacteria > other Gammaproteobacteria > Shewanella)
Projected from a reference pathway through KEGG orthologs, so not all of it need apply to this organism.

## Reactions
  (R)-2-Methylmalate <=> 2-Methylmaleate. (R)-2-Methylmalate <=> 2-Methylmaleate + H2O (R03896, EC 4.2.1.35). Catalysed by 3-isopropylmalate/(R)-2-methylmalate dehydratase small subunit: leuD (N7V09_04365).
  2-Methylmaleate <=> D-erythro-3-Methylmalate. 2-Methylmaleate + H2O <=> D-erythro-3-Methylmalate (R03898, EC 4.2.1.35). Catalysed by 3-isopropylmalate/(R)-2-methylmalate dehydratase small subunit: leuD.
  D-erythro-3-Methylmalate <=> 2-Oxobutanoate. 2-Oxobutanoate + CO2 + NADH + H+ <=> D-erythro-3-Methylmalate + NAD+ (R00994, EC 1.1.1.85). Catalysed by 3-isopropylmalate dehydrogenase: leuB (N7V09_04355).
  Pyruvate => (S)-2-Acetolactate. (S)-2-Acetolactate + CO2 <=> 2 Pyruvate (R00226, EC 2.2.1.6). Catalysed by acetolactate synthase I/II/III large subunit: N7V09_11865; acetolactate synthase I/III small subunit: ilvN (N7V09_11860); acetolactate synthase II small subunit: ilvM (N7V09_00595).
  Itaconate <=> Itaconyl-CoA. ATP + Itaconate + CoA <=> ADP + Orthophosphate + Itaconyl-CoA (R02404, EC 6.2.1.5). Catalysed by succinyl-CoA synthetase alpha subunit: sucD (N7V09_14710); succinyl-CoA synthetase beta subunit: sucC (N7V09_14715).

Name of this pathway: C5-Branched dibasic acid metabolism - Shewanella seohaensis
KEGG pathway sseh00660
Class: Metabolism > Carbohydrate metabolism
